Peptidoglycan biosynthesis in Xanthomonas campestris pv. campestris str. ATCC 33913

Class: Cell wall biogenesis. Proteins placed by automatic annotation (unreviewed entries).

Member: peptidoglycan glycosyltransferase (EC 2.4.99.28). Genes: mrdB (XCC3466, Q8P576), mrcA (XCC3233, Q8P5V2), ponB (XCC2932, Q8P6N5), pbpC (XCC1044, Q8PBS5), ftsW (XCC0724, Q8PCK1)
  [GlcNAc-(1->4)-Mur2Ac(oyl-L-Ala-gamma-D-Glu-L-Lys-D-Ala-D-Ala)](n)-di-trans,octa-cis-undecaprenyl diphosphate + beta-D-GlcNAc-(1->4)-Mur2Ac(oyl-L-Ala-gamma-D-Glu-L-Lys-D-Ala-D-Ala)-di-trans,octa-cis-undecaprenyl diphosphate = [GlcNAc-(1->4)-Mur2Ac(oyl-L-Ala-gamma-D-Glu-L-Lys-D-Ala-D-Ala)](n+1)-di-trans,octa-cis-undecaprenyl diphosphate + di-trans,octa-cis-undecaprenyl diphosphate + H(+) [RHEA:23708]
Member: UDP-N-acetylmuramoyl-tripeptide--D-alanyl-D-alanine ligase (EC 6.3.2.10). Genes: murF (XCC0722, Q8PCK3)
  D-alanyl-D-alanine + UDP-N-acetyl-alpha-D-muramoyl-L-alanyl-gamma-D-glutamyl-meso-2,6-diaminopimelate + ATP = UDP-N-acetyl-alpha-D-muramoyl-L-alanyl-gamma-D-glutamyl-meso-2,6-diaminopimeloyl-D-alanyl-D-alanine + ADP + phosphate + H(+) [RHEA:28374]
Member: UDP-N-acetyl-alpha-D-muramoyl-L-alanyl-L-glutamate epimerase (EC 5.1.1.23). Genes: murL (XCC2739, Q8P774)
  UDP-N-acetyl-alpha-D-muramoyl-L-alanyl-L-glutamate + ATP + H2O = UDP-N-acetyl-alpha-D-muramoyl-L-alanyl-D-glutamate + AMP + diphosphate + H(+) [RHEA:58812]
Other members. Genes: mrdA (XCC3467, Q8P575), dacC (XCC3456, Q8P585), XCC3210 (Q8P5X3), XCC1314 (Q8PB12), mviN (XCC1153, Q8PBG8), ftsI (XCC0720, Q8PCK5)
